MapMan bin: External stimuli response > virus > virus infection > resistance factor (BTR1)
Species: Chlamydomonas reinhardtii
Database: MapMan bin assignment (PLAZA 5.0)
Identifier: 26.11.3.2
Parent bin: External stimuli response > virus > virus infection

Genes assigned to this bin (2):
- CHLRE_08g379100v5 (uncharacterized protein)
- CHLRE_16g672750v5 (uncharacterized protein)
